FAD biosynthesis in Marinobacter adhaerens HP15

Class: Cofactor biosynthesis. Proteins placed by automatic annotation (unreviewed entries).

Sub-pathway: FAD from FMN
Step 1 of 1: FAD synthase (EC 2.7.7.2); riboflavin kinase (EC 2.7.1.26). Genes: HP15_511 (E4PNF7)
  FMN + ATP + H(+) = FAD + diphosphate [RHEA:17237]
  riboflavin + ATP = FMN + ADP + H(+) [RHEA:14357]
